Folate biosynthesis in Beggiatoa leptomitoformis D-402

Genome GCF_001305575.3 (Gammaproteobacteria); 7 of 9 orthologous groups present.

- FolE, GTP cyclohydrolase I (COG0302; EC 3.5.4.16): AL038_RS08200 (WP_083991470.1, 207 aa)
- FolE2, GTP cyclohydrolase II (COG1469; EC 3.5.4.16): AL038_RS03925 (WP_062149330.1, 270 aa)
- FolB, Dihydroneopterin aldolase (COG1539; EC 4.1.2.25): AL038_RS15210 (WP_062154232.1, 118 aa), AL038_RS18460 (WP_236839464.1, 201 aa)
- FolK, 7,8-dihydro-6-hydroxymethylpterin-pyrophosphokinase (COG0801; EC 2.7.6.3): AL038_RS09060 (WP_062152023.1, 162 aa), AL038_RS15215 (WP_062154234.1, 168 aa)
- FolP, Dihydropteroate synthase (COG0294; EC 2.5.1.15): AL038_RS13510 (WP_083991625.1, 276 aa)
- FolC, Folylpolyglutamate synthase/Dihydrofolate synthase (COG0285; EC 6.3.2.12;EC 6.3.2.17): AL038_RS04850 (WP_062149803.1, 422 aa)
- FolA, Dihydrofolate reductase (COG0262; EC 1.5.1.3): AL038_RS01080 (WP_201800115.1, 120 aa), AL038_RS12275 (WP_236839517.1, 161 aa), AL038_RS18705 (WP_272898032.1, 43 aa)
Not found in this genome: NIF3 (COG0327), PhoA (COG1785)
